Steroid hormone biosynthesis in Tsukamurella conjunctivitidis
Subsystem of 2592068.3 (emmamglass/ProbioticsAndWomensHealth), a genome-scale metabolic model of Tsukamurella conjunctivitidis. It holds 12 reactions and 6 genes.
The model file names no subsystems; reactions are grouped by the subsystem or pathway that their identifiers have in BiGG, VMH, KEGG or MetaCyc, so a group may be only a fragment of its pathway.
The model names genes by KEGG entries, such as tsm:ASU32_21945. These are probably homologs, not this organism's own genes.

1. 11-Deoxycortisol delta5-delat4-isomerase, EC 1.1.1.145, 5.3.3.1
   Cortodoxone + NADH + H+ <-> 17alpha,21-Dihydroxypregnenolone + NAD  (cytosol)
   Genes: tsm:ASU32_21945 or mll:B1R94_24840

2. 3Beta-Hydroxyandrost-5-En-17-One:Nad+ 3-Oxidoreductase/Delta5-Delta-4 Isomerase, EC 1.1.1.145, 5.3.3.1
   DHA + NAD <-> Androstenedione + NADH + H+  (cytosol)
   Genes: tsm:ASU32_21945 or mll:B1R94_24840

3. Testosterone delta5-delat4-isomerase, EC 1.1.1.145, 5.3.3.1
   Testosterone + NADH + H+ <-> Androstenediol + NAD  (cytosol)
   Genes: tsm:ASU32_21945 or mll:B1R94_24840

4. 16alpha-Hydroxyandrost-4-ene-3,17-dione delta5-delat4-isomerase, EC 1.1.1.145, 5.3.3.1
   4-Androsten-16alpha-ol-3,17-dione + NADH + H+ <-> 16alpha-Hydroxydehydroepiandrosterone + NAD  (cytosol)
   Genes: tsm:ASU32_21945 or mll:B1R94_24840

5. Pregnenolone:NAD+ 3-oxidoreductase, EC 1.1.1.145, 5.3.3.1
   Pregnenolone + NAD <-> Progesterone + NADH + H+  (cytosol)
   Genes: tsm:ASU32_21945 or mll:B1R94_24840

6. Cortisol delta5-delat4-isomerase, EC 1.1.1.145, 5.3.3.1
   Cortisol + NADH + H+ <-> 11beta,17alpha,21-Trihydroxypregnenolone + NAD  (cytosol)
   Genes: tsm:ASU32_21945 or mll:B1R94_24840

7. 21-Hydroxypregnenolone:NAD+ 3-oxidoreductase, EC 1.1.1.145, 5.3.3.1
   21-Hydroxypregnenolone + NAD <-> DOC + NADH + H+  (cytosol)
   Genes: tsm:ASU32_21945 or mll:B1R94_24840

8. 17alpha-Hydroxypregnenolone:NAD+ 3-oxidoreductase, EC 1.1.1.145, 5.3.3.1
   17alpha-Hydroxypregnenolone + NAD <-> 17alpha-Hydroxyprogesterone + NADH + H+  (cytosol)
   Genes: tsm:ASU32_21945 or mll:B1R94_24840

9. Cortol:NAD+ oxidoreductase, EC 1.1.1.53
   Cortol + NAD <-> Urocortisol + NADH + H+  (cytosol)
   Genes: tsm:ASU32_23550 or tsm:ASU32_21655 or src:M271_08610 or gom:D7316_02846

10. Cortolone:NAD+ oxidoreductase, EC 1.1.1.53
   Cortolone + NAD <-> Urocortisone + NADH + H+  (cytosol)
   Genes: tsm:ASU32_23550 or tsm:ASU32_21655 or src:M271_08610 or gom:D7316_02846

11. 3Alpha,20Alpha,21-Trihydroxy-5Beta-Pregnane-11-One:Nad+ Oxidoreductase, EC 1.1.1.53
   3alpha,20alpha,21-Trihydroxy-5beta-pregnane-11-one + NAD <-> 5beta-Pregnane-3alpha,21-diol-11,20-dione + NADH + H+  (cytosol)
   Genes: tsm:ASU32_23550 or tsm:ASU32_21655 or src:M271_08610 or gom:D7316_02846

12. Pregnanediol:NAD+ oxidoreductase, EC 1.1.1.53
   Diol + NAD <-> 3alpha-Hydroxy-5beta-pregnane-20-one + NADH + H+  (cytosol)
   Genes: tsm:ASU32_23550 or tsm:ASU32_21655 or src:M271_08610 or gom:D7316_02846